# RNA degradation - Runella sp. SP2
KEGG pathway rup03018
Organism: Runella sp. SP2 (Prokaryotes > Bacteria > Bacteroidota > Runella)
The steps and any description are KEGG's general ones. This genome's genes are matched to them by orthology.
Class: Genetic Information Processing > Folding, sorting and degradation

Genes
DTQ70_08655: phosphopyruvate hydratase [K01689; EC 4.2.1.11]
pnp (DTQ70_08725): polyribonucleotide nucleotidyltransferase [K00962; EC 2.7.7.8]
DTQ70_09555: ATP-dependent helicase [K11927; EC 5.6.2.7]
DTQ70_26000: ATP-dependent helicase [K11927; EC 5.6.2.7]
DTQ70_26460: ATP-dependent helicase [K11927; EC 5.6.2.7]
DTQ70_29650: ATP-dependent helicase [K11927; EC 5.6.2.7]
DTQ70_14865: ATP-dependent helicase [K11927; EC 5.6.2.7]
rnr (DTQ70_24835): ribonuclease R [K12573; EC 3.1.13.1]
DTQ70_26685: RNA helicase [K05592; EC 5.6.2.7]
DTQ70_11515: RecQ family ATP-dependent DNA helicase [K03654; EC 5.6.2.4]
recQ (DTQ70_18540): DNA helicase RecQ [K03654; EC 5.6.2.4]
recQ (DTQ70_26525): DNA helicase RecQ [K03654; EC 5.6.2.4]
DTQ70_11170: transcription termination factor Rho [K03628]
rny (DTQ70_22660): ribonuclease Y [K18682; EC 3.1.-.-]
pfkA (DTQ70_11235): 6-phosphofructokinase [K00850; EC 2.7.1.11]
DTQ70_09150: molecular chaperone DnaK [K04043]
groL (DTQ70_05780): chaperonin GroEL [K04077; EC 5.6.1.7]
ppk1 (DTQ70_06775): polyphosphate kinase 1 [K00937; EC 2.7.4.1]
ppk2 (DTQ70_05560): polyphosphate kinase 2 [K22468; EC 2.7.4.34]
DTQ70_11915: HD domain-containing protein [K00970; EC 2.7.7.19]
